UDP-N-acetyl-alpha-D-glucosamine biosynthesis in Hyphomonas polymorpha PS728

Class: Nucleotide-sugar biosynthesis. Proteins placed by automatic annotation (unreviewed entries).

Sub-pathway: UDP-N-acetyl-alpha-D-glucosamine from N-acetyl-alpha-D-glucosamine 1-phosphate
Step 1 of 1: UDP-N-acetylglucosamine diphosphorylase (EC 2.7.7.23); glucosamine-1-phosphate N-acetyltransferase (EC 2.3.1.157). Genes: glmU (HPO_00855, A0A062VQH0)
  N-acetyl-alpha-D-glucosamine 1-phosphate + UTP + H(+) = UDP-N-acetyl-alpha-D-glucosamine + diphosphate [RHEA:13509]
  alpha-D-glucosamine 1-phosphate + acetyl-CoA = N-acetyl-alpha-D-glucosamine 1-phosphate + CoA + H(+) [RHEA:13725]
